Agmatine biosynthesis in Vreelandella songnenensis

Class: Amine and polyamine biosynthesis. Proteins placed by automatic annotation (unreviewed entries).

Sub-pathway: agmatine from L-arginine
Step 1 of 1: arginine decarboxylase (EC 4.1.1.19). Genes: speA (B0H98_101898, A0A2T0V9N5)
  L-arginine + H(+) = agmatine + CO2 [RHEA:17641]
